Menaquinone biosynthesis in Desulfonauticus submarinus

Class: Quinol/quinone metabolism. Proteins placed by automatic annotation (unreviewed entries).

Sub-pathway: menaquinol from 1,4-dihydroxy-2-naphthoate
Step 2 of 2: demethylmenaquinone methyltransferase (EC 2.1.1.163). Genes: menG (SAMN04488516_10695, A0A1H0E249)
  a 2-demethylmenaquinol + S-adenosyl-L-methionine = a menaquinol + S-adenosyl-L-homocysteine + H(+) [RHEA:42640]

Not placed at a step:
Member: futalosine hydrolase (EC 3.2.2.26). Genes: mqnB (SAMN04488516_10692, A0A1H0E1W7)
  futalosine + H2O = dehypoxanthine futalosine + hypoxanthine [RHEA:25904]
Member: aminodeoxyfutalosine synthase (EC 2.5.1.120). Genes: mqnE (SAMN04488516_11124, A0A1H0F801)
  3-[(1-carboxyvinyl)-oxy]benzoate + S-adenosyl-L-methionine + H2O = 6-amino-6-deoxyfutalosine + hydrogencarbonate + L-methionine + H(+) [RHEA:33075]
Member: cyclic dehypoxanthinyl futalosine synthase (EC 1.21.98.1). Genes: mqnC (SAMN04488516_10532, A0A1H0DIF0)
  dehypoxanthine futalosine + S-adenosyl-L-methionine = cyclic dehypoxanthinylfutalosinate + 5'-deoxyadenosine + L-methionine + H(+) [RHEA:33083]
Member: chorismate dehydratase (EC 4.2.1.151). Genes: mqnA (SAMN04488516_101267, A0A1H0A3N2)
  chorismate = 3-[(1-carboxyvinyl)-oxy]benzoate + H2O [RHEA:40051]
Other members. Genes: SAMN04488516_10691 (A0A1H0E1M5)
